L-methionine biosynthesis via de novo pathway in Chlorella sorokiniana

Class: Amino-acid biosynthesis. Proteins placed by automatic annotation (unreviewed entries).

Sub-pathway: L-homoserine from L-aspartate
Step 1 of 3: aspartate kinase (EC 2.7.2.4). Genes: C2E21_3837 (A0A2P6TTR0)
  L-aspartate + ATP = 4-phospho-L-aspartate + ADP [RHEA:23776]
Step 1 of 3: aspartate kinase (EC 2.7.2.4); homoserine dehydrogenase (EC 1.1.1.3). Genes: C2E21_5500 (A0A2P6TP65), C2E21_5619 (A0A2P6TP88)
  L-aspartate + ATP = 4-phospho-L-aspartate + ADP [RHEA:23776]
  L-homoserine + NADP(+) = L-aspartate 4-semialdehyde + NADPH + H(+) [RHEA:15761]
Step 2 of 3: aspartate-semialdehyde dehydrogenase (EC 1.2.1.11). Genes: C2E21_6516 (A0A2P6TJP9)
  L-aspartate 4-semialdehyde + phosphate + NADP(+) = 4-phospho-L-aspartate + NADPH + H(+) [RHEA:24284]

Sub-pathway: L-methionine from L-homocysteine (MetE route)
Step 1 of 1: 5-methyltetrahydropteroyltriglutamate--homocysteine S-methyltransferase (EC 2.1.1.14). Genes: C2E21_4550 (A0A2P6TRA0), C2E21_1204 (A0A2P6U2U0)
  5-methyltetrahydropteroyltri-L-glutamate + L-homocysteine = tetrahydropteroyltri-L-glutamate + L-methionine [RHEA:21196]

Not placed at a step:
Other members. Genes: C2E21_0160 (A0A2P6U5H4)
